EMBL GEMs Labrenzia aggregata RMAR6 6: Mannan Metabolism
Organism: Labrenzia aggregata RMAR6 6
3 reactions and 1 gene.
The model file names no subsystems; reactions are grouped by the subsystem or pathway that their identifiers have in BiGG, VMH, KEGG or MetaCyc, so a group may be only a fragment of its pathway.

1. Mannase
   H2O + Mannotetraose => D-Mannose + Mannotriose (beta-1,4)  (cytosol)
   Genes: WP_077290544.1

2. Mannase
   H2O + Mannotriose (beta-1,4) => D-Mannose + Mannobiose (beta-1,4)  (cytosol)
   Genes: WP_077290544.1

3. Mannase
   H2O + Mannobiose (beta-1,4) => 2 D-Mannose  (cytosol)
   Genes: WP_077290544.1